Organism: Runella slithyformis DSM 19594. Proteins placed by automatic annotation (unreviewed entries).

Sub-pathway: N(2)-acetyl-L-ornithine from L-glutamate
Step 2 of 4: acetylglutamate kinase (EC 2.7.2.8). Genes: argB (Runsl_1472, A0A7U3ZIK9)
  N-acetyl-L-glutamate + ATP = N-acetyl-L-glutamyl 5-phosphate + ADP [RHEA:14629]
Step 3 of 4: N-acetyl-gamma-glutamyl-phosphate reductase (EC 1.2.1.38). Genes: argC (Runsl_4643, A0A7U3ZPK0)
  N-acetyl-L-glutamate 5-semialdehyde + phosphate + NADP(+) = N-acetyl-L-glutamyl 5-phosphate + NADPH + H(+) [RHEA:21588]

Sub-pathway: carbamoyl phosphate from bicarbonate
Step 1 of 1: carbamoyl-phosphate synthase (glutamine-hydrolyzing) (EC 6.3.5.5). Genes: carA (Runsl_1672, A0A7U3ZIZ2)
  hydrogencarbonate + L-glutamine + 2 ATP + H2O = carbamoyl phosphate + L-glutamate + 2 ADP + phosphate + 2 H(+) [RHEA:18633]
  L-glutamine + H2O = L-glutamate + NH4(+) [RHEA:15889]

Sub-pathway: L-arginine from L-ornithine and carbamoyl phosphate
Step 3 of 3: argininosuccinate lyase (EC 4.3.2.1). Genes: argH (Runsl_1877, A0A7U3ZJC3)
  2-(N(omega)-L-arginino)succinate = fumarate + L-arginine [RHEA:24020]

Not placed at a step:
Member: N-succinylornithine carbamoyltransferase (EC 2.1.3.11). Genes: argF' (Runsl_2403, A0A7U4E5T7)
  N(2)-succinyl-L-ornithine + carbamoyl phosphate = N(2)-succinyl-L-citrulline + phosphate + H(+) [RHEA:25884]
Other members. Genes: Runsl_0185 (A0A7U3ZGC5)

Pathway: L-arginine biosynthesis (amino-acid biosynthesis) in Runella slithyformis DSM 19594.
